Organism: Neomicrococcus lactis. Proteins placed by automatic annotation (unreviewed entries).

Sub-pathway: CDP-diacylglycerol from sn-glycerol 3-phosphate
Step 3 of 3: phosphatidate cytidylyltransferase (EC 2.7.7.41). Genes: BKA12_001179 (A0A7W9DB24)
  a 1,2-diacyl-sn-glycero-3-phosphate + CTP + H(+) = a CDP-1,2-diacyl-sn-glycerol + diphosphate [RHEA:16229]

Pathway: CDP-diacylglycerol biosynthesis (phospholipid metabolism) in Neomicrococcus lactis.
